16bestgem Pylaiella littoralis: sphingosine and sphingosine-1-phosphate metabolism
Organism: Pylaiella littoralis
4 reactions and 16 genes.

1. N-acylsphingosine amidohydrolase
   a sphingosine ceramide + H2O → sphingosine + a fatty acid  (cytosol)
   Genes: P_littoralis_Contig64_60_2

2. rxn01411
   sphingosine + ATP → H+ + sphingosine 1-phosphate + ADP  (cytosol)
   Genes: (P_littoralis_Contig57_130_1 and P_littoralis_Contig110_63_1) or (P_littoralis_Contig12_91_3) or (P_littoralis_Contig110_63_1)

3. sphingosine-1-phosphate phosphatase
   sphingosine 1-phosphate + H2O → sphingosine + phosphate  (cytosol)
   Genes: P_littoralis_Contig177_41_3

4. Palmitate:CoA ligase (AMP-forming)
   palmitate + CoA + ATP → palmitoyl-CoA + diphosphate + AMP  (cytosol)
   Genes: (P_littoralis_Contig279_20_8) or (P_littoralis_Contig43_21_3) or (P_littoralis_Contig66_62_1) or (P_littoralis_Contig650_21_4) or (P_littoralis_Contig279_13_1) or (P_littoralis_Contig130_49_2) or (P_littoralis_Contig417_45_1) or (P_littoralis_Contig121_86_1) or (P_littoralis_Contig407_21_4) or (P_littoralis_Contig279_20_8 and P_littoralis_Contig279_13_1) or (P_littoralis_Contig417_45_1 and P_littoralis_Contig224_30_1) or (P_littoralis_Contig315_42_1)

Genes: P_littoralis_Contig64_60_2, P_littoralis_Contig279_20_8, P_littoralis_Contig43_21_3, P_littoralis_Contig66_62_1, P_littoralis_Contig650_21_4, P_littoralis_Contig279_13_1, P_littoralis_Contig130_49_2, P_littoralis_Contig417_45_1, P_littoralis_Contig121_86_1, P_littoralis_Contig407_21_4, P_littoralis_Contig224_30_1, P_littoralis_Contig315_42_1, P_littoralis_Contig57_130_1, P_littoralis_Contig110_63_1, P_littoralis_Contig12_91_3, P_littoralis_Contig177_41_3